Target: Fpgs
Organism: Mus musculus (translated from human by orthology)
Identifier: P48760
Protein name: Folylpolyglutamate synthase, mitochondrial

Regulation collected from pathway and interaction resources:
Etv6 (Transcription factor ETV6) represses transcription of Fpgs [ExTRI, NTNU.Curated; PMID 20538338]
Myc (Myc proto-oncogene protein) induces transcription of Fpgs [DoRothEA-A, HTRI, HTRIdb, RegNetwork, TRED, DoRothEA confidence A; PMID 12695333]
Sp1 induces transcription of Fpgs [ExTRI, TRRUST, DoRothEA confidence D; PMID 20072153]